A KEGG organism pathway
Organism: Sphingobacterium faecium (Prokaryotes > Bacteria > Bacteroidota > Sphingobacterium)
Projected from a reference pathway through KEGG orthologs, so not all of it need apply to this organism.

Reaction sequence 1 (genes listed for only part of it)
Step 1: 3-Phospho-D-glycerate => 3-Phosphonooxypyruvate. 3-Phospho-D-glycerate + NAD+ <=> 3-Phosphonooxypyruvate + NADH + H+ (R01513, EC 1.1.1.95). Catalysed by D-3-phosphoglycerate dehydrogenase / 2-oxoglutarate reductase: MUK51_00375, MUK51_09955, MUK51_17210.
Step 2: 3-Phosphonooxypyruvate => O-Phospho-L-serine. O-Phospho-L-serine + 2-Oxoglutarate <=> 3-Phosphonooxypyruvate + L-Glutamate (R04173, EC 2.6.1.52). Catalysed by phosphoserine aminotransferase: serC (MUK51_09960).
Step 3: O-Phospho-L-serine => L-Serine. Reaction R00582. No gene is listed for this step.

Reaction sequence 2 (genes listed for only part of it)
Step 1: Formaldehyde => Glycerone. Reaction R01440. No gene is listed for this step.
Step 2: Glycerone => Glycerone phosphate. Reaction R01011. No gene is listed for this step.
Step 3: Glycerone phosphate <=> D-Fructose 1,6-bisphosphate. D-Fructose 1,6-bisphosphate <=> Glycerone phosphate + D-Glyceraldehyde 3-phosphate (R01068, EC 4.1.2.13). Catalysed by fructose-bisphosphate aldolase, class II: fbaA (MUK51_10405).
Step 4: D-Fructose 1,6-bisphosphate => D-Fructose 6-phosphate. D-Fructose 1,6-bisphosphate + H2O <=> D-Fructose 6-phosphate + Orthophosphate (R00762, EC 3.1.3.11). Catalysed by fructose-1,6-bisphosphatase I: fbp (MUK51_12930).

Further reactions
Glycine => L-Serine. 5,10-Methylenetetrahydrofolate + Glycine + H2O <=> Tetrahydrofolate + L-Serine (R00945, EC 2.1.2.1). Catalysed by glycine hydroxymethyltransferase: MUK51_15045.
2-Phospho-D-glycerate <=> Phosphoenolpyruvate. 2-Phospho-D-glycerate <=> Phosphoenolpyruvate + H2O (R00658, EC 4.2.1.11). Catalysed by enolase 1/2/3: eno (MUK51_10470).
Phosphoenolpyruvate => Oxaloacetate. Orthophosphate + Oxaloacetate <=> H2O + Phosphoenolpyruvate + CO2 (R00345, EC 4.1.1.31). Catalysed by phosphoenolpyruvate carboxylase: MUK51_13305.
Oxaloacetate => (S)-Malate. (S)-Malate + NAD+ <=> Oxaloacetate + NADH + H+ (R00342, EC 1.1.1.37). Catalysed by malate dehydrogenase: MUK51_02340.
Acetate <=> Acetyl-CoA. ATP + Acetate + CoA <=> AMP + Diphosphate + Acetyl-CoA (R00235, EC 6.2.1.1). Catalysed by acetyl-CoA synthetase: acs (MUK51_00365).
(2R)-3-Sulfolactate => 3-Sulfopyruvate. (2R)-3-Sulfolactate + NAD+ <=> 3-Sulfopyruvate + NADH + H+ (R07136, EC 1.1.1.37). Catalysed by malate dehydrogenase: MUK51_02340.
D-Fructose 6-phosphate => D-Fructose 1,6-bisphosphate. ATP + D-Fructose 6-phosphate <=> ADP + D-Fructose 1,6-bisphosphate (R00756, EC 2.7.1.11). Catalysed by 6-phosphofructokinase 1: pfkA (MUK51_05490), pfkA (MUK51_18915).
L-Serine => 5,10-Methylenetetrahydromethanopterin. L-Serine + 5,6,7,8-Tetrahydromethanopterin <=> 5,10-Methylenetetrahydromethanopterin + Glycine + H2O (R09099, EC 2.1.2.1). Catalysed by glycine hydroxymethyltransferase: MUK51_15045.
2-Phospho-D-glycerate <=> 3-Phospho-D-glycerate (R01518, EC 5.4.2.12). Catalysed by 2,3-bisphosphoglycerate-independent phosphoglycerate mutase: gpmI (MUK51_06640).

Name of this pathway: Methane metabolism - Sphingobacterium faecium
KEGG pathway sfae00680
Class: Metabolism > Energy metabolism

Methane is metabolized principally by methanotrophs and methanogens in the global carbon cycle. Methanotrophs consume methane as the only source of carbon, while methanogens produce methane as a metabolic byproduct. Methylotrophs, which are microorganisms that can obtain energy for growth by oxidizing one-carbon compounds, such as methanol and methane, are situated between methanotrophs and methanogens. Methanogens can obtain energy for growth by converting a limited number of substrates to methane under anaerobic conditions. Three types of methanogenic pathways are known: CO2 to methane, methanol to methane, and acetate to methane. Methanogens use 2-mercaptoethanesulfonate (CoM; coenzyme M) as the terminal methyl carrier in methanogenesis and have four enzymes for CoM biosynthesis. Coenzyme B-Coenzyme M heterodisulfide reductase (Hdr), requiring for the final reaction steps of methanogenic pathway, is divided into two types: cytoplasmic HdrABC in most methanogens and membrane-bound HdrED in Methanosarcina species. In methanotrophs and methyltrophs methane is oxidized to form formaldehyde, which is at the diverging point for further oxidation to CO2 for energy source and assimilation for biosynthesis. There are three pathways that convert formaldehyde to C2 or C3 compounds: serine pathway, ribulose monophosphate pathway, and xylulose monophosphate pathway. The first two pathways are found in prokaryotes and the third is found in yeast. As a special case of methylotrophs, various amines can be used as carbon sources in trimethylamine metabolism.
